CMP-3-deoxy-D-manno-octulosonate biosynthesis

Organism: Panicum virgatum
Source: SwitchgrassCyc enzyme list, placed on PMN pathways by enzyme name (computationally predicted pathway/genome database)

Identifier: PWY-1269
Synonyms: CMP-Kdo biosynthesis I
Pathway class: CMP-3-deoxy-D-manno-octulosonate Biosynthesis
Linked pathways: CMP-3-deoxy-β-D-manno-octulosonate -> Kdo transfer to lipid IVA I
Evidence in the reference record: experimental

Summary (from the reference record of this pathway):
This pathway is almost identical to CMP-KDO biosynthesis II (from D-arabinose 5-phosphate), were it not for the first step (D-arabinose 5-phosphate ← D-ribulose 5-phosphate) which has not been shown to exist in plants yet. The existence of a potential arabinose 5-phosphate isomerase has however been postulated, and a gene sharing sequence homology with the E. coli gene (kdsD) encoding this enzyme has been brought forward [PMID 15070398].

Reaction steps:
1. D-ribulose 5-phosphate => aldehydo-D-arabinose 5-phosphate (EC 5.3.1.13; DARAB5PISOM-RXN)
   enzyme: D-arabinose 5-phosphate isomerase, encoded by Pavir.1NG020000, Pavir.1KG062000
2. aldehydo-D-arabinose 5-phosphate <=> D-arabinofuranose 5-phosphate (RXN-16804; spontaneous)
3. D-arabinofuranose 5-phosphate + H2O + phosphoenolpyruvate => 3-deoxy-D-manno-octulosonate 8-phosphate + phosphate (EC 2.5.1.55; KDO-8PSYNTH-RXN)
   enzyme: 3-deoxy-D-manno-octulosonate 8-phosphate synthase, encoded by Pavir.3NG063300, Pavir.3KG064300
4. 3-deoxy-D-manno-octulosonate 8-phosphate + H2O => 3-deoxy-α-D-manno-2-octulosonate + phosphate (EC 3.1.3.45; KDO-8PPHOSPHAT-RXN)
   no enzyme is linked to this step in the database
5. 3-deoxy-α-D-manno-2-octulosonate + CTP => CMP-3-deoxy-β-D-manno-octulosonate + diphosphate (EC 2.7.7.38; CPM-KDOSYNTH-RXN)
   enzyme: 3-deoxy-manno-octulosonate cytidylyltransferase, encoded by Pavir.3NG181953, Pavir.3KG300100

Genes (6): Pavir.1NG020000, Pavir.1KG062000, Pavir.3NG063300, Pavir.3KG064300, Pavir.3NG181953, Pavir.3KG300100
